Coenzyme A biosynthesis in Prosthecobacter vanneervenii

Class: Cofactor biosynthesis. Proteins placed by automatic annotation (unreviewed entries).

Sub-pathway: CoA from (R)-pantothenate
Step 1 of 5: pantothenate kinase (EC 2.7.1.33). Genes: coaX (HNQ65_003315, A0A7W8DL71)
  (R)-pantothenate + ATP = (R)-4'-phosphopantothenate + ADP + H(+) [RHEA:16373]
Step 4 of 5: pantetheine-phosphate adenylyltransferase (EC 2.7.7.3). Genes: coaD (HNQ65_000925, A0A7W8DJ14)
  (R)-4'-phosphopantetheine + ATP + H(+) = 3'-dephospho-CoA + diphosphate [RHEA:19801]
Step 5 of 5: dephospho-CoA kinase (EC 2.7.1.24). Genes: coaE (HNQ65_003062, A0A7W7YCA3)
  3'-dephospho-CoA + ATP = ADP + CoA + H(+) [RHEA:18245]
